ORGLA09G0166700 targets (part 12 of 13)
Oryza glaberrima, PlantRegMap

Genes with the motif in their promoter, continued:
ORGLA09G0067500, ORGLA09G0067600, ORGLA09G0068000, ORGLA09G0068300, ORGLA09G0068400, ORGLA09G0068600, ORGLA09G0068800, ORGLA09G0069000, ORGLA09G0069200, ORGLA09G0069400, ORGLA09G0069600, ORGLA09G0069700, ORGLA09G0069800, ORGLA09G0070100, ORGLA09G0070200, ORGLA09G0070300, ORGLA09G0070400, ORGLA09G0070700, ORGLA09G0070800, ORGLA09G0071100, ORGLA09G0071200, ORGLA09G0071700, ORGLA09G0071800, ORGLA09G0072300, ORGLA09G0072700,
ORGLA09G0072800, ORGLA09G0073000, ORGLA09G0073100, ORGLA09G0073500, ORGLA09G0074000, ORGLA09G0074100, ORGLA09G0074200, ORGLA09G0074300, ORGLA09G0074400, ORGLA09G0074600, ORGLA09G0074800, ORGLA09G0075100, ORGLA09G0075400, ORGLA09G0075500, ORGLA09G0075600, ORGLA09G0075900, ORGLA09G0076000, ORGLA09G0076200, ORGLA09G0076300, ORGLA09G0076500, ORGLA09G0076700, ORGLA09G0076800, ORGLA09G0077200, ORGLA09G0077300, ORGLA09G0077400,
ORGLA09G0077700, ORGLA09G0078100, ORGLA09G0078200, ORGLA09G0078300, ORGLA09G0078400, ORGLA09G0078700, ORGLA09G0079200, ORGLA09G0079300, ORGLA09G0079500, ORGLA09G0079600, ORGLA09G0079700, ORGLA09G0079800, ORGLA09G0080200, ORGLA09G0080700, ORGLA09G0080800, ORGLA09G0081100, ORGLA09G0081700, ORGLA09G0082100, ORGLA09G0082200, ORGLA09G0082600, ORGLA09G0082900, ORGLA09G0083000, ORGLA09G0083300, ORGLA09G0083500, ORGLA09G0083700,
ORGLA09G0083800, ORGLA09G0083900, ORGLA09G0084200, ORGLA09G0084900, ORGLA09G0085100, ORGLA09G0085400, ORGLA09G0085500, ORGLA09G0085700, ORGLA09G0085800, ORGLA09G0085900, ORGLA09G0086400, ORGLA09G0086600, ORGLA09G0086700, ORGLA09G0087000, ORGLA09G0087100, ORGLA09G0087300, ORGLA09G0087400, ORGLA09G0087600, ORGLA09G0087700, ORGLA09G0087900, ORGLA09G0088000, ORGLA09G0088200, ORGLA09G0088300, ORGLA09G0088600, ORGLA09G0089300,
ORGLA09G0089400, ORGLA09G0089500, ORGLA09G0089900, ORGLA09G0090000, ORGLA09G0090100, ORGLA09G0090400, ORGLA09G0090800, ORGLA09G0090900, ORGLA09G0091000, ORGLA09G0091100, ORGLA09G0091200, ORGLA09G0092100, ORGLA09G0092200, ORGLA09G0092400, ORGLA09G0092500, ORGLA09G0092900, ORGLA09G0093500, ORGLA09G0093700, ORGLA09G0093800, ORGLA09G0094100, ORGLA09G0094200, ORGLA09G0094600, ORGLA09G0094700, ORGLA09G0094800, ORGLA09G0095000,
ORGLA09G0095100, ORGLA09G0095200, ORGLA09G0095300, ORGLA09G0095400, ORGLA09G0095500, ORGLA09G0095600, ORGLA09G0095700, ORGLA09G0096000, ORGLA09G0096100, ORGLA09G0096300, ORGLA09G0096400, ORGLA09G0096600, ORGLA09G0097200, ORGLA09G0097400, ORGLA09G0097500, ORGLA09G0097700, ORGLA09G0098000, ORGLA09G0098200, ORGLA09G0098400, ORGLA09G0098500, ORGLA09G0098600, ORGLA09G0099300, ORGLA09G0099400, ORGLA09G0100200, ORGLA09G0100400,
ORGLA09G0100500, ORGLA09G0100900, ORGLA09G0101300, ORGLA09G0101400, ORGLA09G0101600, ORGLA09G0101700, ORGLA09G0102000, ORGLA09G0102300, ORGLA09G0102500, ORGLA09G0102600, ORGLA09G0102700, ORGLA09G0102900, ORGLA09G0103000, ORGLA09G0103700, ORGLA09G0104000, ORGLA09G0104300, ORGLA09G0104400, ORGLA09G0104500, ORGLA09G0104700, ORGLA09G0104800, ORGLA09G0105200, ORGLA09G0105300, ORGLA09G0105700, ORGLA09G0105800, ORGLA09G0105900,
ORGLA09G0106100, ORGLA09G0106200, ORGLA09G0106300, ORGLA09G0106400, ORGLA09G0106600, ORGLA09G0106700, ORGLA09G0106800, ORGLA09G0106900, ORGLA09G0107000, ORGLA09G0107100, ORGLA09G0107200, ORGLA09G0107500, ORGLA09G0107700, ORGLA09G0107800, ORGLA09G0108000, ORGLA09G0108100, ORGLA09G0108200, ORGLA09G0108300, ORGLA09G0108800, ORGLA09G0109000, ORGLA09G0109200, ORGLA09G0109700, ORGLA09G0109900, ORGLA09G0110000, ORGLA09G0110100,
ORGLA09G0110200, ORGLA09G0110400, ORGLA09G0111000, ORGLA09G0111100, ORGLA09G0111300, ORGLA09G0111400, ORGLA09G0111700, ORGLA09G0111900, ORGLA09G0112000, ORGLA09G0112100, ORGLA09G0112200, ORGLA09G0112400, ORGLA09G0112600, ORGLA09G0112900, ORGLA09G0113000, ORGLA09G0113100, ORGLA09G0113200, ORGLA09G0113300, ORGLA09G0113800, ORGLA09G0114000, ORGLA09G0114100, ORGLA09G0114200, ORGLA09G0114400, ORGLA09G0114500, ORGLA09G0114600,
ORGLA09G0114800, ORGLA09G0114900, ORGLA09G0115100, ORGLA09G0115200, ORGLA09G0115400, ORGLA09G0115500, ORGLA09G0115600, ORGLA09G0115700, ORGLA09G0115800, ORGLA09G0116000, ORGLA09G0116200, ORGLA09G0116300, ORGLA09G0116400, ORGLA09G0116500, ORGLA09G0116700, ORGLA09G0116800, ORGLA09G0117000, ORGLA09G0117300, ORGLA09G0117600, ORGLA09G0117800, ORGLA09G0117900, ORGLA09G0118200, ORGLA09G0118300, ORGLA09G0118400, ORGLA09G0118500,
ORGLA09G0118700, ORGLA09G0118800, ORGLA09G0119100, ORGLA09G0119200, ORGLA09G0119300, ORGLA09G0119400, ORGLA09G0119500, ORGLA09G0119600, ORGLA09G0119800, ORGLA09G0120000, ORGLA09G0120200, ORGLA09G0120300, ORGLA09G0120400, ORGLA09G0120500, ORGLA09G0120700, ORGLA09G0120900, ORGLA09G0121000, ORGLA09G0121100, ORGLA09G0121200, ORGLA09G0121300, ORGLA09G0121400, ORGLA09G0121600, ORGLA09G0122000, ORGLA09G0122100, ORGLA09G0122200,
ORGLA09G0122400, ORGLA09G0122800, ORGLA09G0123100, ORGLA09G0123400, ORGLA09G0123700, ORGLA09G0123800, ORGLA09G0123900, ORGLA09G0124200, ORGLA09G0124300, ORGLA09G0124500, ORGLA09G0124900, ORGLA09G0125000, ORGLA09G0125600, ORGLA09G0125800, ORGLA09G0126100, ORGLA09G0126200, ORGLA09G0126500, ORGLA09G0126600, ORGLA09G0126700, ORGLA09G0126800, ORGLA09G0127300, ORGLA09G0127400, ORGLA09G0127600, ORGLA09G0127700, ORGLA09G0128000,
ORGLA09G0128100, ORGLA09G0128200, ORGLA09G0128300, ORGLA09G0128500, ORGLA09G0128700, ORGLA09G0128800, ORGLA09G0128900, ORGLA09G0129300, ORGLA09G0129500, ORGLA09G0129600, ORGLA09G0129800, ORGLA09G0130000, ORGLA09G0130100, ORGLA09G0130300, ORGLA09G0130500, ORGLA09G0130600, ORGLA09G0130700, ORGLA09G0131200, ORGLA09G0131300, ORGLA09G0131400, ORGLA09G0131600, ORGLA09G0131700, ORGLA09G0132100, ORGLA09G0132300, ORGLA09G0132500,
ORGLA09G0132700, ORGLA09G0132900, ORGLA09G0133100, ORGLA09G0133300, ORGLA09G0133400, ORGLA09G0133500, ORGLA09G0133800, ORGLA09G0133900, ORGLA09G0134000, ORGLA09G0134100, ORGLA09G0134200, ORGLA09G0134400, ORGLA09G0134500, ORGLA09G0134800, ORGLA09G0134900, ORGLA09G0135300, ORGLA09G0135400, ORGLA09G0135700, ORGLA09G0135800, ORGLA09G0136000, ORGLA09G0136100, ORGLA09G0136200, ORGLA09G0136600, ORGLA09G0136900, ORGLA09G0137000,
ORGLA09G0137300, ORGLA09G0137800, ORGLA09G0137900, ORGLA09G0138300, ORGLA09G0138400, ORGLA09G0138500, ORGLA09G0138700, ORGLA09G0138900, ORGLA09G0139000, ORGLA09G0139200, ORGLA09G0139300, ORGLA09G0139400, ORGLA09G0139600, ORGLA09G0139700, ORGLA09G0140000, ORGLA09G0140200, ORGLA09G0140300, ORGLA09G0141300, ORGLA09G0141400, ORGLA09G0141600, ORGLA09G0141900, ORGLA09G0142000, ORGLA09G0142100, ORGLA09G0142300, ORGLA09G0142400,
ORGLA09G0142700, ORGLA09G0142800, ORGLA09G0142900, ORGLA09G0143000, ORGLA09G0143100, ORGLA09G0143200, ORGLA09G0143300, ORGLA09G0143600, ORGLA09G0143700, ORGLA09G0143800, ORGLA09G0143900, ORGLA09G0144000, ORGLA09G0144300, ORGLA09G0144400, ORGLA09G0144500, ORGLA09G0144600, ORGLA09G0144700, ORGLA09G0144800, ORGLA09G0145000, ORGLA09G0145100, ORGLA09G0145200, ORGLA09G0145300, ORGLA09G0145400, ORGLA09G0145800, ORGLA09G0147500,
ORGLA09G0147900, ORGLA09G0148000, ORGLA09G0148100, ORGLA09G0148300, ORGLA09G0148400, ORGLA09G0148500, ORGLA09G0148900, ORGLA09G0149200, ORGLA09G0149900, ORGLA09G0150000, ORGLA09G0150200, ORGLA09G0150400, ORGLA09G0150600, ORGLA09G0150700, ORGLA09G0150800, ORGLA09G0150900, ORGLA09G0151000, ORGLA09G0151100, ORGLA09G0151200, ORGLA09G0151300, ORGLA09G0151400, ORGLA09G0151600, ORGLA09G0151900, ORGLA09G0152000, ORGLA09G0152300,
ORGLA09G0152400, ORGLA09G0152500, ORGLA09G0152800, ORGLA09G0152900, ORGLA09G0153200, ORGLA09G0153500, ORGLA09G0153700, ORGLA09G0153800, ORGLA09G0154000, ORGLA09G0154100, ORGLA09G0154300, ORGLA09G0154400, ORGLA09G0154500, ORGLA09G0154600, ORGLA09G0155400, ORGLA09G0155500, ORGLA09G0155600, ORGLA09G0155700, ORGLA09G0155800, ORGLA09G0156000, ORGLA09G0156200, ORGLA09G0156300, ORGLA09G0156400, ORGLA09G0157100, ORGLA09G0157500,
ORGLA09G0157600, ORGLA09G0157700, ORGLA09G0158100, ORGLA09G0158200, ORGLA09G0158400, ORGLA09G0158600, ORGLA09G0158800, ORGLA09G0158900, ORGLA09G0159400, ORGLA09G0159900, ORGLA09G0160200, ORGLA09G0160500, ORGLA09G0160700, ORGLA09G0161000, ORGLA09G0161400, ORGLA09G0161800, ORGLA09G0162100, ORGLA09G0162300, ORGLA09G0162400, ORGLA09G0162800, ORGLA09G0163000, ORGLA09G0163100, ORGLA09G0163200, ORGLA09G0163500, ORGLA09G0163600,
ORGLA09G0163700, ORGLA09G0163900, ORGLA09G0164000, ORGLA09G0164100, ORGLA09G0164200, ORGLA09G0164500, ORGLA09G0165100, ORGLA09G0165200, ORGLA09G0165400, ORGLA09G0165500, ORGLA09G0165800, ORGLA09G0166300, ORGLA09G0166400, ORGLA09G0166700, ORGLA09G0166900, ORGLA09G0167100, ORGLA09G0167300, ORGLA09G0167900, ORGLA09G0168000, ORGLA09G0168600, ORGLA09G0168700, ORGLA09G0168800, ORGLA09G0169600, ORGLA09G0169900, ORGLA09G0170600,
ORGLA09G0170700, ORGLA09G0170800, ORGLA09G0170900, ORGLA09G0171100, ORGLA09G0172200, ORGLA09G0172400, ORGLA09G0172500, ORGLA09G0172800, ORGLA09G0173000, ORGLA09G0173200, ORGLA09G0173700, ORGLA09G0173800, ORGLA09G0174900, ORGLA09G0176300, ORGLA09G0176400, ORGLA09G0176500, ORGLA09G0176600, ORGLA09G0176800, ORGLA09G0176900, ORGLA09G0177800, ORGLA09G0178000, ORGLA09G0179100, ORGLA09G0179300, ORGLA09G0180000, ORGLA09G0180200,
ORGLA09G0180300, ORGLA09G0180600, ORGLA09G0180800, ORGLA09G0180900, ORGLA09G0181000, ORGLA09G0181300, ORGLA09G0181400, ORGLA09G0181600, ORGLA09G0181800, ORGLA09G0182100, ORGLA09G0182300, ORGLA09G0182500, ORGLA09G0182800, ORGLA09G0183400, ORGLA09G0183700, ORGLA09G0183800, ORGLA09G0184000, ORGLA09G0184200, ORGLA09G0184300, ORGLA09G0184500, ORGLA10G0000100, ORGLA10G0000400, ORGLA10G0000500, ORGLA10G0000700, ORGLA10G0000900,
ORGLA10G0001200, ORGLA10G0001500, ORGLA10G0001700, ORGLA10G0002000, ORGLA10G0002400, ORGLA10G0003300, ORGLA10G0003500, ORGLA10G0003600, ORGLA10G0003800, ORGLA10G0004500, ORGLA10G0005300, ORGLA10G0005400, ORGLA10G0005500, ORGLA10G0006100, ORGLA10G0006200, ORGLA10G0006400, ORGLA10G0006600, ORGLA10G0006700, ORGLA10G0007000, ORGLA10G0007200, ORGLA10G0007500, ORGLA10G0007900, ORGLA10G0008000, ORGLA10G0008600, ORGLA10G0009200,
ORGLA10G0009300, ORGLA10G0009600, ORGLA10G0009700, ORGLA10G0009800, ORGLA10G0010500, ORGLA10G0010600, ORGLA10G0011000, ORGLA10G0011800, ORGLA10G0011900, ORGLA10G0012100, ORGLA10G0012600, ORGLA10G0013000, ORGLA10G0014300, ORGLA10G0014400, ORGLA10G0014500, ORGLA10G0014600, ORGLA10G0015000, ORGLA10G0015300, ORGLA10G0015400, ORGLA10G0015500, ORGLA10G0015600, ORGLA10G0015800, ORGLA10G0015900, ORGLA10G0016100, ORGLA10G0016400,
ORGLA10G0016700, ORGLA10G0016900, ORGLA10G0017200, ORGLA10G0017300, ORGLA10G0017600, ORGLA10G0017800, ORGLA10G0018400, ORGLA10G0018700, ORGLA10G0018800, ORGLA10G0018900, ORGLA10G0019000, ORGLA10G0019100, ORGLA10G0019600, ORGLA10G0019800, ORGLA10G0020200, ORGLA10G0020300, ORGLA10G0020400, ORGLA10G0020500, ORGLA10G0020600, ORGLA10G0020700, ORGLA10G0020800, ORGLA10G0020900, ORGLA10G0021000, ORGLA10G0021800, ORGLA10G0021900,
ORGLA10G0022000, ORGLA10G0022100, ORGLA10G0022200, ORGLA10G0022300, ORGLA10G0022900, ORGLA10G0023000, ORGLA10G0023100, ORGLA10G0023400, ORGLA10G0023600, ORGLA10G0023700, ORGLA10G0023800, ORGLA10G0023900, ORGLA10G0024500, ORGLA10G0024600, ORGLA10G0024700, ORGLA10G0024800, ORGLA10G0025200, ORGLA10G0025500, ORGLA10G0025600, ORGLA10G0026000, ORGLA10G0026500, ORGLA10G0026600, ORGLA10G0027300, ORGLA10G0027400, ORGLA10G0027600,
ORGLA10G0027700, ORGLA10G0027800, ORGLA10G0028200, ORGLA10G0028400, ORGLA10G0028500, ORGLA10G0028700, ORGLA10G0028900, ORGLA10G0029800, ORGLA10G0029900, ORGLA10G0030000, ORGLA10G0030100, ORGLA10G0030300, ORGLA10G0030400, ORGLA10G0030500, ORGLA10G0030600, ORGLA10G0030700, ORGLA10G0031200, ORGLA10G0031900, ORGLA10G0032100, ORGLA10G0032200, ORGLA10G0033100, ORGLA10G0033200, ORGLA10G0033300, ORGLA10G0033400, ORGLA10G0033900,
ORGLA10G0034000, ORGLA10G0034400, ORGLA10G0034500, ORGLA10G0034600, ORGLA10G0034800, ORGLA10G0035000, ORGLA10G0035400, ORGLA10G0035600, ORGLA10G0036000, ORGLA10G0036300, ORGLA10G0036500, ORGLA10G0036800, ORGLA10G0037300, ORGLA10G0037600, ORGLA10G0038400, ORGLA10G0038600, ORGLA10G0038700, ORGLA10G0038800, ORGLA10G0039100, ORGLA10G0039200, ORGLA10G0040300, ORGLA10G0040800, ORGLA10G0041100, ORGLA10G0041300, ORGLA10G0041900,
ORGLA10G0042000, ORGLA10G0042200, ORGLA10G0042400, ORGLA10G0042600, ORGLA10G0042800, ORGLA10G0042900, ORGLA10G0043400, ORGLA10G0043700, ORGLA10G0044100, ORGLA10G0044200, ORGLA10G0044400, ORGLA10G0044900, ORGLA10G0045100, ORGLA10G0045400, ORGLA10G0045600, ORGLA10G0046000, ORGLA10G0046100, ORGLA10G0046200, ORGLA10G0046400, ORGLA10G0046500, ORGLA10G0046700, ORGLA10G0046900, ORGLA10G0047300, ORGLA10G0047500, ORGLA10G0047700,
ORGLA10G0047900, ORGLA10G0048500, ORGLA10G0048600, ORGLA10G0048900, ORGLA10G0049000, ORGLA10G0049300, ORGLA10G0049500, ORGLA10G0049700, ORGLA10G0050400, ORGLA10G0050500, ORGLA10G0050900, ORGLA10G0051200, ORGLA10G0051500, ORGLA10G0051600, ORGLA10G0052000, ORGLA10G0052300, ORGLA10G0052400, ORGLA10G0052600, ORGLA10G0053000, ORGLA10G0053100, ORGLA10G0053200, ORGLA10G0053400, ORGLA10G0053900, ORGLA10G0054100, ORGLA10G0054500,
ORGLA10G0054800, ORGLA10G0054900, ORGLA10G0055600, ORGLA10G0055800, ORGLA10G0056000, ORGLA10G0057000, ORGLA10G0057400, ORGLA10G0057600, ORGLA10G0057700, ORGLA10G0057800, ORGLA10G0057900, ORGLA10G0058000, ORGLA10G0058300, ORGLA10G0058900, ORGLA10G0059000, ORGLA10G0059200, ORGLA10G0059800, ORGLA10G0060200, ORGLA10G0060900, ORGLA10G0061100, ORGLA10G0061400, ORGLA10G0061600, ORGLA10G0061900, ORGLA10G0062100, ORGLA10G0062200,
ORGLA10G0062500, ORGLA10G0062800, ORGLA10G0063300, ORGLA10G0063400, ORGLA10G0063500, ORGLA10G0063600, ORGLA10G0063800, ORGLA10G0064000, ORGLA10G0064100, ORGLA10G0064200, ORGLA10G0064700, ORGLA10G0064800, ORGLA10G0065300, ORGLA10G0065400, ORGLA10G0065500, ORGLA10G0065600, ORGLA10G0065900, ORGLA10G0066300, ORGLA10G0066400, ORGLA10G0066600, ORGLA10G0066800, ORGLA10G0066900, ORGLA10G0067000, ORGLA10G0067100, ORGLA10G0067200,
ORGLA10G0067600, ORGLA10G0067700, ORGLA10G0067900, ORGLA10G0068500, ORGLA10G0068700, ORGLA10G0068900, ORGLA10G0069200, ORGLA10G0069300, ORGLA10G0069400, ORGLA10G0069500, ORGLA10G0069800, ORGLA10G0069900, ORGLA10G0070200, ORGLA10G0070500, ORGLA10G0070600, ORGLA10G0070700, ORGLA10G0070900, ORGLA10G0071300, ORGLA10G0071500, ORGLA10G0071600, ORGLA10G0072100, ORGLA10G0072500, ORGLA10G0072700, ORGLA10G0072800, ORGLA10G0072900,
ORGLA10G0073000, ORGLA10G0073100, ORGLA10G0073200, ORGLA10G0073700, ORGLA10G0073800, ORGLA10G0073900, ORGLA10G0074000, ORGLA10G0074100, ORGLA10G0074400, ORGLA10G0074500, ORGLA10G0074700, ORGLA10G0075300, ORGLA10G0075400, ORGLA10G0075500, ORGLA10G0075700, ORGLA10G0075900, ORGLA10G0076200, ORGLA10G0076600, ORGLA10G0076700, ORGLA10G0076900, ORGLA10G0077100, ORGLA10G0077300, ORGLA10G0077400, ORGLA10G0077700, ORGLA10G0077900,
ORGLA10G0078000, ORGLA10G0078200, ORGLA10G0078500, ORGLA10G0078800, ORGLA10G0078900, ORGLA10G0079300, ORGLA10G0080000, ORGLA10G0080100, ORGLA10G0080300, ORGLA10G0080400, ORGLA10G0080500, ORGLA10G0080600, ORGLA10G0080700, ORGLA10G0081000, ORGLA10G0081500, ORGLA10G0081700, ORGLA10G0081900, ORGLA10G0082000, ORGLA10G0082100, ORGLA10G0082200, ORGLA10G0082500, ORGLA10G0082700, ORGLA10G0082800, ORGLA10G0082900, ORGLA10G0083000,
ORGLA10G0083100, ORGLA10G0083900, ORGLA10G0084100, ORGLA10G0084300, ORGLA10G0084400, ORGLA10G0084900, ORGLA10G0085000, ORGLA10G0085300, ORGLA10G0085600, ORGLA10G0085700, ORGLA10G0085800, ORGLA10G0086000, ORGLA10G0086200, ORGLA10G0086900, ORGLA10G0087000, ORGLA10G0087400, ORGLA10G0087500, ORGLA10G0087600, ORGLA10G0087700, ORGLA10G0088000, ORGLA10G0088100, ORGLA10G0088500, ORGLA10G0088700, ORGLA10G0088800, ORGLA10G0088900,
ORGLA10G0089100, ORGLA10G0089200, ORGLA10G0090100, ORGLA10G0090200, ORGLA10G0090300, ORGLA10G0090600, ORGLA10G0091100, ORGLA10G0091300, ORGLA10G0091400, ORGLA10G0091600, ORGLA10G0091700, ORGLA10G0091800, ORGLA10G0092200, ORGLA10G0092500, ORGLA10G0092600, ORGLA10G0092700, ORGLA10G0093200, ORGLA10G0093300, ORGLA10G0094200, ORGLA10G0094400, ORGLA10G0094500, ORGLA10G0094900, ORGLA10G0095100, ORGLA10G0095200, ORGLA10G0095300,
ORGLA10G0095400, ORGLA10G0095700, ORGLA10G0095800, ORGLA10G0095900, ORGLA10G0096000, ORGLA10G0096200, ORGLA10G0096500, ORGLA10G0097100, ORGLA10G0097500, ORGLA10G0097700, ORGLA10G0097900, ORGLA10G0098100, ORGLA10G0098300, ORGLA10G0098400, ORGLA10G0098600, ORGLA10G0098800, ORGLA10G0098900, ORGLA10G0099000, ORGLA10G0099300, ORGLA10G0099400, ORGLA10G0099500, ORGLA10G0099600, ORGLA10G0099700, ORGLA10G0099800, ORGLA10G0100200,
ORGLA10G0100500, ORGLA10G0100700, ORGLA10G0100900, ORGLA10G0101000, ORGLA10G0101300, ORGLA10G0101400, ORGLA10G0101500, ORGLA10G0101700, ORGLA10G0101800, ORGLA10G0101900, ORGLA10G0102000, ORGLA10G0102100, ORGLA10G0102600, ORGLA10G0102700, ORGLA10G0102800, ORGLA10G0102900, ORGLA10G0103000, ORGLA10G0103200, ORGLA10G0103600, ORGLA10G0103700, ORGLA10G0103900, ORGLA10G0104100, ORGLA10G0104600, ORGLA10G0105200, ORGLA10G0106000,
ORGLA10G0107000, ORGLA10G0107100, ORGLA10G0107200, ORGLA10G0107300, ORGLA10G0107400, ORGLA10G0107600, ORGLA10G0107800, ORGLA10G0107900, ORGLA10G0108000, ORGLA10G0108100, ORGLA10G0108200, ORGLA10G0109000, ORGLA10G0109200, ORGLA10G0109300, ORGLA10G0109400, ORGLA10G0109600, ORGLA10G0109700, ORGLA10G0109800, ORGLA10G0110000, ORGLA10G0110100, ORGLA10G0110200, ORGLA10G0110300, ORGLA10G0110400, ORGLA10G0110800, ORGLA10G0110900,
ORGLA10G0111100, ORGLA10G0111400, ORGLA10G0111600, ORGLA10G0111800, ORGLA10G0111900, ORGLA10G0112100, ORGLA10G0112200, ORGLA10G0112300, ORGLA10G0112400, ORGLA10G0112600, ORGLA10G0112900, ORGLA10G0113000, ORGLA10G0113100, ORGLA10G0113200, ORGLA10G0113400, ORGLA10G0113500, ORGLA10G0113700, ORGLA10G0113800, ORGLA10G0113900, ORGLA10G0114300, ORGLA10G0114500, ORGLA10G0114800, ORGLA10G0114900, ORGLA10G0115400, ORGLA10G0115500,
ORGLA10G0115700, ORGLA10G0115800, ORGLA10G0115900, ORGLA10G0116000, ORGLA10G0116300, ORGLA10G0116400, ORGLA10G0116500, ORGLA10G0116600, ORGLA10G0116900, ORGLA10G0117000, ORGLA10G0117400, ORGLA10G0117500, ORGLA10G0117800, ORGLA10G0118300, ORGLA10G0118500, ORGLA10G0118600, ORGLA10G0118700, ORGLA10G0118800, ORGLA10G0119000, ORGLA10G0119100, ORGLA10G0119200, ORGLA10G0119300, ORGLA10G0119400, ORGLA10G0119600, ORGLA10G0119700,
ORGLA10G0120000, ORGLA10G0120100, ORGLA10G0120200, ORGLA10G0120300, ORGLA10G0120500, ORGLA10G0120600, ORGLA10G0121000, ORGLA10G0121200, ORGLA10G0121400, ORGLA10G0121800, ORGLA10G0122100, ORGLA10G0122200, ORGLA10G0123400, ORGLA10G0123700, ORGLA10G0123800, ORGLA10G0123900, ORGLA10G0124000, ORGLA10G0124200, ORGLA10G0124300, ORGLA10G0124400, ORGLA10G0124600, ORGLA10G0124900, ORGLA10G0125000, ORGLA10G0125100, ORGLA10G0125300,
ORGLA10G0125700, ORGLA10G0125800, ORGLA10G0126100, ORGLA10G0126200, ORGLA10G0126300, ORGLA10G0126500, ORGLA10G0126700, ORGLA10G0126900, ORGLA10G0127000, ORGLA10G0127200, ORGLA10G0127700, ORGLA10G0127900, ORGLA10G0128000, ORGLA10G0128100, ORGLA10G0128200, ORGLA10G0128300, ORGLA10G0128400, ORGLA10G0128800, ORGLA10G0129300, ORGLA10G0129400, ORGLA10G0129600, ORGLA10G0129700, ORGLA10G0129900, ORGLA10G0130000, ORGLA10G0130100,
ORGLA10G0130200, ORGLA10G0130300, ORGLA10G0130400, ORGLA10G0130600, ORGLA10G0131000, ORGLA10G0131100, ORGLA10G0131200, ORGLA10G0131300, ORGLA10G0131400, ORGLA10G0131500, ORGLA10G0131700, ORGLA10G0131900, ORGLA10G0132000, ORGLA10G0132100, ORGLA10G0132200, ORGLA10G0132300, ORGLA10G0132500, ORGLA10G0132600, ORGLA10G0132700, ORGLA10G0132800, ORGLA10G0133100, ORGLA10G0133200, ORGLA10G0133300, ORGLA10G0133500, ORGLA10G0133600,
ORGLA10G0133900, ORGLA10G0134300, ORGLA10G0134400, ORGLA10G0134700, ORGLA10G0135500, ORGLA10G0135700, ORGLA10G0135800, ORGLA10G0136100, ORGLA10G0136300, ORGLA10G0136700, ORGLA10G0137200, ORGLA10G0137300, ORGLA10G0137400, ORGLA10G0137500, ORGLA10G0137600, ORGLA10G0137800, ORGLA10G0137900, ORGLA10G0138100, ORGLA10G0138200, ORGLA10G0138300, ORGLA10G0138400, ORGLA10G0138500, ORGLA10G0138600, ORGLA10G0138800, ORGLA10G0138900,
ORGLA10G0139000, ORGLA10G0139100, ORGLA10G0139200, ORGLA10G0139300, ORGLA10G0139600, ORGLA10G0139700, ORGLA10G0139800, ORGLA10G0139900, ORGLA10G0140000, ORGLA10G0140300, ORGLA10G0140400, ORGLA10G0140600, ORGLA10G0140700, ORGLA10G0140800, ORGLA10G0140900, ORGLA10G0141000, ORGLA10G0141100, ORGLA10G0141400, ORGLA10G0141600, ORGLA10G0141800, ORGLA10G0142000, ORGLA10G0142700, ORGLA10G0142800, ORGLA10G0142900, ORGLA10G0143400,
ORGLA10G0143700, ORGLA10G0143800, ORGLA10G0143900, ORGLA10G0144000, ORGLA10G0144200, ORGLA10G0144400, ORGLA10G0144500, ORGLA10G0144700, ORGLA10G0144900, ORGLA10G0145100, ORGLA10G0145200, ORGLA10G0145300, ORGLA10G0145400, ORGLA10G0145800, ORGLA10G0145900, ORGLA10G0146100, ORGLA10G0146200, ORGLA10G0146300, ORGLA10G0146500, ORGLA10G0146700, ORGLA10G0146800, ORGLA10G0146900, ORGLA10G0147000, ORGLA10G0147800, ORGLA10G0147900,
ORGLA10G0148000, ORGLA10G0148200, ORGLA10G0148400, ORGLA10G0148700, ORGLA10G0148900, ORGLA10G0149100, ORGLA10G0149200, ORGLA10G0149300, ORGLA10G0149900, ORGLA10G0150300, ORGLA10G0150500, ORGLA10G0150600, ORGLA10G0150700, ORGLA10G0150800, ORGLA10G0151800, ORGLA10G0152000, ORGLA10G0152100, ORGLA10G0157400, ORGLA10G0160600, ORGLA10G0161400, ORGLA10G0161500, ORGLA10G0161700, ORGLA10G0161900, ORGLA10G0162200, ORGLA10G0162300,
ORGLA10G0163200, ORGLA10G0163300, ORGLA10G0163400, ORGLA10G0164600, ORGLA10G0164900, ORGLA10G0165100, ORGLA10G0165300, ORGLA10G0165400, ORGLA10G0166000, ORGLA10G0166500, ORGLA10G0167200, ORGLA10G0167300, ORGLA10G0167400, ORGLA10G0167600, ORGLA10G0167700, ORGLA10G0167800, ORGLA10G0167900, ORGLA10G0168200, ORGLA10G0168400, ORGLA10G0168700, ORGLA11G0000200, ORGLA11G0000800, ORGLA11G0001000, ORGLA11G0001200, ORGLA11G0001500,
ORGLA11G0001600, ORGLA11G0001700, ORGLA11G0002200, ORGLA11G0002600, ORGLA11G0002800, ORGLA11G0003100, ORGLA11G0003400, ORGLA11G0003800, ORGLA11G0004300, ORGLA11G0004500, ORGLA11G0004600, ORGLA11G0004700, ORGLA11G0004900, ORGLA11G0005100, ORGLA11G0005200, ORGLA11G0005500, ORGLA11G0005600, ORGLA11G0005700, ORGLA11G0005800, ORGLA11G0006000, ORGLA11G0006100, ORGLA11G0006200, ORGLA11G0006400, ORGLA11G0006700, ORGLA11G0006800,
ORGLA11G0007300, ORGLA11G0007600, ORGLA11G0007700, ORGLA11G0008000, ORGLA11G0008400, ORGLA11G0008500, ORGLA11G0008600, ORGLA11G0008800, ORGLA11G0008900, ORGLA11G0009100, ORGLA11G0009200, ORGLA11G0009800, ORGLA11G0010000, ORGLA11G0010200, ORGLA11G0010300, ORGLA11G0010500, ORGLA11G0010700, ORGLA11G0010900, ORGLA11G0011000, ORGLA11G0011600, ORGLA11G0011700, ORGLA11G0011800, ORGLA11G0012100, ORGLA11G0012300, ORGLA11G0012500,
ORGLA11G0012700, ORGLA11G0013000, ORGLA11G0013100, ORGLA11G0013500, ORGLA11G0013900, ORGLA11G0014300, ORGLA11G0014400, ORGLA11G0015000, ORGLA11G0015100, ORGLA11G0015900, ORGLA11G0016000, ORGLA11G0017400, ORGLA11G0017900, ORGLA11G0018000, ORGLA11G0018200, ORGLA11G0018400, ORGLA11G0018600, ORGLA11G0019100, ORGLA11G0019200, ORGLA11G0019300, ORGLA11G0019700, ORGLA11G0020400, ORGLA11G0020700, ORGLA11G0020800, ORGLA11G0021600,
ORGLA11G0022000, ORGLA11G0022300, ORGLA11G0022400, ORGLA11G0022600, ORGLA11G0022700, ORGLA11G0022800, ORGLA11G0023000, ORGLA11G0023200, ORGLA11G0023900, ORGLA11G0024200, ORGLA11G0024300, ORGLA11G0024500, ORGLA11G0024600, ORGLA11G0024700, ORGLA11G0024800, ORGLA11G0025000, ORGLA11G0025400, ORGLA11G0026000, ORGLA11G0027800, ORGLA11G0028000, ORGLA11G0028100, ORGLA11G0028200, ORGLA11G0028300, ORGLA11G0028400, ORGLA11G0028700,
ORGLA11G0028800, ORGLA11G0029000, ORGLA11G0029100, ORGLA11G0029300, ORGLA11G0029500, ORGLA11G0029600, ORGLA11G0029800, ORGLA11G0030000, ORGLA11G0030100, ORGLA11G0030300, ORGLA11G0030400, ORGLA11G0030500, ORGLA11G0030600, ORGLA11G0030700, ORGLA11G0031000, ORGLA11G0031100, ORGLA11G0031800, ORGLA11G0032000, ORGLA11G0032100, ORGLA11G0032200, ORGLA11G0032300, ORGLA11G0032400, ORGLA11G0032600, ORGLA11G0032700, ORGLA11G0032800,
ORGLA11G0032900, ORGLA11G0033000, ORGLA11G0033100, ORGLA11G0033300, ORGLA11G0033500, ORGLA11G0033900, ORGLA11G0034000, ORGLA11G0034100, ORGLA11G0034400, ORGLA11G0034700, ORGLA11G0034800, ORGLA11G0034900, ORGLA11G0035000, ORGLA11G0035100, ORGLA11G0035300, ORGLA11G0035500, ORGLA11G0035800, ORGLA11G0035900, ORGLA11G0036500, ORGLA11G0037000, ORGLA11G0037100, ORGLA11G0037600, ORGLA11G0037700, ORGLA11G0037800, ORGLA11G0037900,
ORGLA11G0038000, ORGLA11G0038900, ORGLA11G0039200, ORGLA11G0039300, ORGLA11G0039400, ORGLA11G0039500, ORGLA11G0039600, ORGLA11G0039800, ORGLA11G0040000, ORGLA11G0040200, ORGLA11G0040400, ORGLA11G0040500, ORGLA11G0040900, ORGLA11G0041000, ORGLA11G0041300, ORGLA11G0041400, ORGLA11G0041900, ORGLA11G0042200, ORGLA11G0042400, ORGLA11G0042500, ORGLA11G0042600, ORGLA11G0042800, ORGLA11G0043100, ORGLA11G0044600, ORGLA11G0044700,
ORGLA11G0045100, ORGLA11G0045200, ORGLA11G0045300, ORGLA11G0045400, ORGLA11G0045500, ORGLA11G0045600, ORGLA11G0045700, ORGLA11G0046000, ORGLA11G0046100, ORGLA11G0046200, ORGLA11G0046300, ORGLA11G0046400, ORGLA11G0046500, ORGLA11G0046600, ORGLA11G0047300, ORGLA11G0047600, ORGLA11G0047700, ORGLA11G0047900, ORGLA11G0048000, ORGLA11G0048100, ORGLA11G0048300, ORGLA11G0048600, ORGLA11G0049000, ORGLA11G0049100, ORGLA11G0049600,
ORGLA11G0049700, ORGLA11G0050200, ORGLA11G0050400, ORGLA11G0050700, ORGLA11G0050900, ORGLA11G0051000, ORGLA11G0051200, ORGLA11G0051300, ORGLA11G0051400, ORGLA11G0051600, ORGLA11G0051800, ORGLA11G0051900, ORGLA11G0052000, ORGLA11G0052100, ORGLA11G0052200, ORGLA11G0052300, ORGLA11G0052400, ORGLA11G0052800, ORGLA11G0053300, ORGLA11G0053400, ORGLA11G0053500, ORGLA11G0053600, ORGLA11G0053700, ORGLA11G0054000, ORGLA11G0054400,
ORGLA11G0054600, ORGLA11G0054900, ORGLA11G0055100, ORGLA11G0055200, ORGLA11G0055300, ORGLA11G0055400, ORGLA11G0055800, ORGLA11G0055900, ORGLA11G0056000, ORGLA11G0056300, ORGLA11G0056600, ORGLA11G0057100, ORGLA11G0057200, ORGLA11G0057300, ORGLA11G0057600, ORGLA11G0058600, ORGLA11G0058800, ORGLA11G0058900, ORGLA11G0059100, ORGLA11G0059300, ORGLA11G0059400, ORGLA11G0059700, ORGLA11G0059800, ORGLA11G0060100, ORGLA11G0060900,
ORGLA11G0061000, ORGLA11G0061300, ORGLA11G0061600, ORGLA11G0061900, ORGLA11G0062100, ORGLA11G0062200, ORGLA11G0062300, ORGLA11G0062400, ORGLA11G0062500, ORGLA11G0062700, ORGLA11G0063100, ORGLA11G0063200, ORGLA11G0063300, ORGLA11G0063400, ORGLA11G0063800, ORGLA11G0064000, ORGLA11G0064300, ORGLA11G0064500, ORGLA11G0064700, ORGLA11G0065000, ORGLA11G0066000, ORGLA11G0066400, ORGLA11G0066500, ORGLA11G0067000, ORGLA11G0067700
